Pathway: Histidine metabolism - Brevundimonas intermedia
KEGG pathway bir00340
Organism: Brevundimonas intermedia (Prokaryotes > Bacteria > Alphaproteobacteria > Brevundimonas)
Genes are placed on KEGG's reference pathway by orthology. The organism may not use every step.
Only part of this genome's gene assignments is listed here.
Class: Metabolism > Amino acid metabolism

Histidine biosynthesis, PRPP => histidine (module M00026, complete in this genome)
Step 1: 5-Phospho-alpha-D-ribose 1-diphosphate <=> 1-(5-Phospho-D-ribosyl)-ATP. 1-(5-Phospho-D-ribosyl)-ATP + Diphosphate <=> ATP + 5-Phospho-alpha-D-ribose 1-diphosphate (R01071, EC 2.4.2.17). Catalysed by ATP phosphoribosyltransferase: hisG (ACETKC_14865).
Step 2: 1-(5-Phospho-D-ribosyl)-ATP => Phosphoribosyl-AMP. 1-(5-Phospho-D-ribosyl)-ATP + H2O <=> Phosphoribosyl-AMP + Diphosphate (R04035, EC 3.6.1.31). Catalysed by phosphoribosyl-AMP cyclohydrolase / phosphoribosyl-ATP pyrophosphohydrolase: hisIE (ACETKC_14895).
Step 3: Phosphoribosyl-AMP => 5-(5-Phospho-D-ribosylaminoformimino)-1-(5-phosphoribosyl)-imidazole-4-carboxamide. Phosphoribosyl-AMP + H2O <=> 5-(5-Phospho-D-ribosylaminoformimino)-1-(5-phosphoribosyl)-imidazole-4-carboxamide (R04037, EC 3.5.4.19). Catalysed by phosphoribosyl-AMP cyclohydrolase / phosphoribosyl-ATP pyrophosphohydrolase: hisIE.
Step 4: 5-(5-Phospho-D-ribosylaminoformimino)-1-(5-phosphoribosyl)-imidazole-4-carboxamide <=> N-(5'-Phospho-D-1'-ribulosylformimino)-5-amino-1-(5''-phospho-D-ribosyl)-4-imidazolecarboxamide (R04640, EC 5.3.1.16). Catalysed by phosphoribosylformimino-5-aminoimidazole carboxamide ribotide isomerase: hisA (ACETKC_14885).
Step 5: N-(5'-Phospho-D-1'-ribulosylformimino)-5-amino-1-(5''-phospho-D-ribosyl)-4-imidazolecarboxamide => D-erythro-1-(Imidazol-4-yl)glycerol 3-phosphate. N-(5'-Phospho-D-1'-ribulosylformimino)-5-amino-1-(5''-phospho-D-ribosyl)-4-imidazolecarboxamide + L-Glutamine <=> D-erythro-1-(Imidazol-4-yl)glycerol 3-phosphate + 1-(5'-Phosphoribosyl)-5-amino-4-imidazolecarboxamide + L-Glutamate (R04558, EC 4.3.2.10). Catalysed by imidazole glycerol-phosphate synthase subunit HisF: hisF (ACETKC_14890); imidazole glycerol-phosphate synthase subunit HisH: hisH (ACETKC_14880).
Step 6: D-erythro-1-(Imidazol-4-yl)glycerol 3-phosphate => 3-(Imidazol-4-yl)-2-oxopropyl phosphate. D-erythro-1-(Imidazol-4-yl)glycerol 3-phosphate <=> 3-(Imidazol-4-yl)-2-oxopropyl phosphate + H2O (R03457, EC 4.2.1.19). Catalysed by imidazoleglycerol-phosphate dehydratase / histidinol-phosphatase: hisB (ACETKC_14875).
Step 7: 3-(Imidazol-4-yl)-2-oxopropyl phosphate <=> L-Histidinol phosphate. L-Histidinol phosphate + 2-Oxoglutarate <=> 3-(Imidazol-4-yl)-2-oxopropyl phosphate + L-Glutamate (R03243, EC 2.6.1.9). Catalysed by histidinol-phosphate aminotransferase: hisC (ACETKC_02165).
Step 8: L-Histidinol phosphate => L-Histidinol. L-Histidinol phosphate + H2O <=> L-Histidinol + Orthophosphate (R03013, EC 3.1.3.15). Catalysed by imidazoleglycerol-phosphate dehydratase / histidinol-phosphatase: hisB.
Step 9: L-Histidinol => L-Histidinal. L-Histidinol + NAD+ <=> L-Histidinal + NADH + H+ (R03012, EC 1.1.1.23). Catalysed by histidinol dehydrogenase: hisD (ACETKC_14870).
Step 10: L-Histidinal => L-Histidine. L-Histidinal + H2O + NAD+ <=> L-Histidine + NADH + H+ (R01163, EC 1.1.1.23). Catalysed by histidinol dehydrogenase: hisD.

Histidine degradation, histidine => N-formiminoglutamate => glutamate (module M00045, complete in this genome)
Step 1: L-Histidine => Urocanate. L-Histidine <=> Urocanate + Ammonia (R01168, EC 4.3.1.3). Catalysed by histidine ammonia-lyase: hutH (ACETKC_08420).
Step 2: Urocanate => 4-Imidazolone-5-propanoate. 4-Imidazolone-5-propanoate <=> Urocanate + H2O (R02914, EC 4.2.1.49). Catalysed by urocanate hydratase: hutU (ACETKC_08415).
Step 3: 4-Imidazolone-5-propanoate => N-Formimino-L-glutamate. 4-Imidazolone-5-propanoate + H2O <=> N-Formimino-L-glutamate (R02288, EC 3.5.2.7). Catalysed by imidazolonepropionase: hutI (ACETKC_08395).
Step 4: N-Formimino-L-glutamate => N-Formyl-L-glutamate. N-Formimino-L-glutamate + H2O <=> N-Formyl-L-glutamate + Ammonia (R02286, EC 3.5.3.13). Catalysed by formimidoylglutamate deiminase: ACETKC_08405.
Step 5: N-Formyl-L-glutamate => L-Glutamate. N-Formyl-L-glutamate + H2O <=> Formate + L-Glutamate (R00525, EC 3.5.1.68). Catalysed by N-formylglutamate deformylase: hutG (ACETKC_08410).

Modules complete in this genome
  Histidine biosynthesis, PRPP => histidine (M00026)
  Histidine degradation, histidine => N-formiminoglutamate => glutamate (M00045)
